A pathway in Sus scrofa.

Steps of the pathway (the order is not curated; it follows the arrows of the diagram):
1. Receptor tyrosine kinase -> PIK3CG (promoted by VCAM1)
2. PIK3CG -> Cell survival (dashed line)
3. VHL -| EPAS1
4. EPAS1 -> Histone H3K27 demethylation; DNA demethylation
5. Histone H3K27 demethylation; DNA demethylation -> CXCR4
6. Histone H3K27 demethylation; DNA demethylation -> VEGFA
7. Histone H3K27 demethylation; DNA demethylation -> CYTIP
8. CXCR4 -> Chemotaxis
9. VEGFA -> Tumorigenesis
10. CYTIP -> Survival
11. GPCR -> PIK3CG (promoted by SRC)
12. JAG1 -> NOTCH1
13. NOTCH1 -> Stemness
14. POSTN -> WNT2
15. WNT2 -> TCFs (TCF7, TCF7L1, TCF7L2, LEF1)
16. TCFs (TCF7, TCF7L1, TCF7L2, LEF1) -> Stemness
17. TNC -> NOTCH1
18. TNC -> TCFs (TCF7, TCF7L1, TCF7L2, LEF1)

Gene products (17): VCAM1, SRC, POSTN, VHL, VEGFA, CYTIP, JAG1, PIK3CG, TCF7, TNC, NOTCH1, CXCR4, WNT2, EPAS1, TCF7L1, TCF7L2, LEF1

This is the pathway: Amplification and expansion of oncogenic pathways as metastatic traits
Organism: Sus scrofa. WikiPathways WP3678.
This pathway was inferred from Homo sapiens pathway WP3678.gpml (WP3678_r140880) with a 100.0% conversion rate.
Classified as: cancer pathway; cancer; disease pathway; von Hippel-Lindau disease

This pathway is based on Figure 4 of "Origins of metastatic traits."(See Bibliography).The majority of cancer cells released from tumors die off, so cancer biologists are trying to figure out exactly what gives certain cells the ability to colonize other distant organs. Specific genes and mediators of metastasis have been identified, but it remains mostly unknown how cancer cells acquire these traits.
Metastatic traits acquired by a quantitative gain in pathway output: These pathways demonstrate metastatic traits acquired by a quantitative gain in pathway output. The PI3K-Akt signaling pathway, which is augmented by VCAM-1 and SRC, leads to increased cell survival, a significant metastatic trait. Similarly, TCF augments the output of the NOTCH and, along with periostin, Wnt signaling pathways. As the signaling of these pathways increases, the metastatic and oncogenic potential of the cell also increase.
Metastatic traits acquired by a qualitative expansion of pathway output: This pathway demonstrates metastatic traits acquired by a qualitative expansion of pathway output. Loss of the von Hippel-Lindau tumor suppressor (VHL) in renal cell carcinoma leads to increased activation of hypoxia-inducible transcription factors (HIFs). Histone H3K27 and CYTIP give the VHL-HIF pathway access to new target genes. Each of these new target genes, in this case CXCR4, VEGFA, and CYTIP, lead to an increase in a metastatic trait. Here, the level of metastatic fitness is not linearly proportional to pathway activity; rather, the pathway activates an additional set of factors that affect metastatic fitness.

Proteins on this pathway have targeted assays available via the CPTAC Assay Portal.

Diagram labels: Metastatic traits acquired by a qualitative expansion of pathway output; Metastatic traits acquired by a quantitative gain in pathway output
References:
- Vanharanta S et al. (2013) Origins of metastatic traits. Cancer Cell. PMID 24135279